O-glycan degradation in Vibrio cholerae A1552
Subsystem of AGORA2 Vibrio cholerae A1552, a genome-scale metabolic model of Vibrio cholerae A1552, version 2.01. It holds 15 reactions.

1. Beta-galactosidase, mucin-type O-glycans, extracellular, periplasmatic
   F1alpha + H2O → Core 6 + D-Galactose  (periplasm)

2. N-acetylglucosaminidase, mucin-type O-glycans, extracellular, periplasmatic
   Core 6 + H2O → Tn antigen + N-acetyl-D-glucosamine  (periplasm)

3. N-acetylgalactosaminidase, mucin-type O-glycans, extracellular, periplasmatic
   Tn antigen + H2O → protein-linked serine or threonine residue (O-glycosylation site) + N-acetyl-D-galactosamine  (periplasm)

4. Beta-galactosidase, mucin-type O-glycans, extracellular, periplasmatic
   Core 8 + H2O → Tn antigen + D-Galactose  (periplasm)

5. N-acetylgalactosaminidase, mucin-type O-glycans, extracellular, periplasmatic
   Core 5 + H2O → Tn antigen + N-acetyl-D-galactosamine  (periplasm)

6. N-acetylgalactosaminidase, mucin-type O-glycans, extracellular, periplasmatic
   Core 7 + H2O → Tn antigen + N-acetyl-D-galactosamine  (periplasm)

7. N-acetylglucosaminidase, mucin-type O-glycans, extracellular, periplasmatic
   GlcNAc-alpha-1,4-Core 2 + H2O → N-acetyl-D-glucosamine + Core 2  (periplasm)

8. N-acetylglucosaminidase, mucin-type O-glycans, extracellular, periplasmatic
   Core 2 + H2O → T antigen (core 1) + N-acetyl-D-glucosamine  (periplasm)

9. Beta-galactosidase, mucin-type O-glycans, extracellular, periplasmatic
   T antigen (core 1) + H2O → Tn antigen + D-Galactose  (periplasm)

10. N-acetylglucosaminidase, mucin-type O-glycans, extracellular, periplasmatic
   GlcNAc-alpha-1,4-Core 1 + H2O → T antigen (core 1) + N-acetyl-D-glucosamine  (periplasm)

11. N-acetylglucosaminidase, mucin-type O-glycans, extracellular, periplasmatic
   Core 4 + H2O → N-acetyl-D-glucosamine + Core 3  (periplasm)

12. N-acetylglucosaminidase, mucin-type O-glycans, extracellular, periplasmatic
   Core 3 + H2O → Tn antigen + N-acetyl-D-glucosamine  (periplasm)

13. Sialidase, mucin-type O-glycans, extracellular, periplasmatic
   H2O + sialyl-Tn antigen → Tn antigen + N-acetylneuraminate  (periplasm)

14. Sialidase, mucin-type O-glycans, extracellular, periplasmatic
   disialyl-T antigen + H2O → N-acetylneuraminate + sialyl-T antigen  (periplasm)

15. Sialidase, mucin-type O-glycans, extracellular, periplasmatic
   H2O + sialyl-T antigen → T antigen (core 1) + N-acetylneuraminate  (periplasm)